One subsystem of Gut microbiome atlas model msp_0355, a genome-scale metabolic model of unclassified Bacteroides (metagenomic species pangenome msp_0355): 17 reactions.
The model file names no subsystems; reactions are grouped by the subsystem or pathway that their identifiers have in BiGG, VMH, KEGG or MetaCyc, so a group may be only a fragment of its pathway.

reaction | equation | compartment | EC | gene rule | PMID
NAD+ phosphohydrolase | H2O + NAD => AMP + Nicotinamide ribonucleotide | cytosol | 3.6.1.22, 3.6.1.9 | - | -
ATP:nicotinamide-nucleotide adenylyltransferase | ATP + Nicotinamide ribonucleotide <=> NAD + PPi | cytosol | 2.7.7.1, 2.7.7.18 | - | -
Nicotinamide-D-ribonucleotide amidohydrolase | H2O + Nicotinamide ribonucleotide => NH3 + Nicotinate ribonucleotide | cytosol | 3.5.1.42 | - | -
Nicotinate D-ribonucleotide:pyrophosphate phosphoribosyltransferase | PPi + Nicotinate ribonucleotide <=> H+ + PRPP + Niacin | cytosol | 2.4.2.11 | - | -
Nicotinate-nucleotide:pyrophosphate phosphoribosyltransferase | CO2 + PPi + Nicotinate ribonucleotide <=> 2 H+ + PRPP + Quinolinate | cytosol | 2.4.2.19 | - | -
Nicotinate D-ribonucleoside:orthophosphate ribosyltransferase | Phosphate + Nicotinate D-ribonucleoside <=> Niacin + Ribose 1-phosphate | cytosol | 2.4.2.1 | - | -
N-Ribosylnicotinamide:orthophosphate ribosyltransferase | Phosphate + N-Ribosylnicotinamide <=> Nicotinamide + Ribose 1-phosphate | cytosol | 2.4.2.1 | - | -
Nicotinamide amidohydrolase | H2O + Nicotinamide => NH3 + Niacin | cytosol | 3.5.1.19 | - | -
ATP:nicotinamide-nucleotide adenylyltransferase | ATP + Nicotinate ribonucleotide <=> PPi + Deamido-NAD | cytosol | 2.7.7.1, 2.7.7.18 | - | -
Deamido-NAD+:L-glutamine amido-ligase (AMP-forming) | H2O + ATP + L-Glutamine + Deamido-NAD => NAD + PPi + AMP + L-Glutamate | cytosol | 6.3.5.1 | - | -
Deamino-NAD+ nucleotidohydrolase | H2O + Deamido-NAD => AMP + Nicotinate ribonucleotide | cytosol | 3.6.1.9, 3.6.1.22 | - | -
Nicotinate D-ribonucleotide phosphohydrolase | H2O + Nicotinate ribonucleotide => Phosphate + H+ + Nicotinate D-ribonucleoside | cytosol | 3.1.3.5 | - | -
Nicotinamide ribonucleotide phosphohydrolase | H2O + Nicotinamide ribonucleotide => Phosphate + H+ + N-Ribosylnicotinamide | cytosol | 3.1.3.5 | - | -
ATP:NAD+ 2'-phosphotransferase | ATP + NAD => NADP + ADP | cytosol | 2.7.1.23 | - | -
L-aspartate oxidase | O2 + L-Aspartate => H2O2 + H+ + Iminoaspartate | cytosol | 1.4.3.16 | - | -
quinolinate synthase | Glycerone-phosphate + Iminoaspartate => 2 H2O + Phosphate + H+ + Quinolinate | cytosol | 2.5.1.72 | - | -
2,3-Dimethylmalate hydro-lyase | 2,3-Dimethylmalate <=> H2O + Dimethylmaleic acid | cytosol | 4.2.1.85 | - | -

Subsystem: Nicotinate and nicotinamide metabolism